# cGMP-PKG signaling pathway - Acinonyx jubatus (cheetah)
KEGG pathway aju04022
Organism: Acinonyx jubatus (cheetah) (Eukaryotes > Animals > Mammals > Carnivora)
The steps and any description are KEGG's general ones. This genome's genes are matched to them by orthology.
Class: Environmental Information Processing > Signal transduction

Cyclic GMP (cGMP) is the intracellular second messenger that mediates the action of nitric oxide (NO) and natriuretic peptides (NPs), regulating a broad array of physiologic processes. The elevated intracellular cGMP level exerts its physiological action through two forms of cGMP-dependent protein kinase (PKG), cGMP-regulated phosphodiesterases (PDE2, PDE3) and cGMP-gated cation channels, among which PKGs might be the primary mediator. PKG1 isoform-specific activation of established substrates leads to reduction of cytosolic calcium concentration and/or decrease in the sensitivity of myofilaments to Ca2+ (Ca2+-desensitization), resulting in smooth muscle relaxation. In cardiac myocyte, PKG directly phosphorylates a member of the transient potential receptor canonical channel family, TRPC6, suppressing this nonselective ion channel's Ca2+ conductance, G-alpha-q agonist-induced NFAT activation, and myocyte hypertrophic responses. PKG also opens mitochondrial ATP-sensitive K+ (mitoKATP) channels and subsequent release of ROS triggers cardioprotection.

## Interactions and regulation (reference wiring, genes placed by orthology)
* AGTR1 group (AGTR1, EDNRA, EDNRB, ADRA1A, ADRA1B, ADRA1D, ADRA2A, ADRA2B, ADRA2C) activates GNAQ/GNA11 and GNA12/GNA13.
* AGTR1 group indirectly activates TRPC6.
* GNAQ/GNA11 activates PLCB2 group (PLCB2, PLCB4, PLCB1, PLCB3).
* PLCB2 group activates D-myo-Inositol 1,4,5-trisphosphate.
* D-myo-Inositol 1,4,5-trisphosphate activates ITPR1/ITPR2/ITPR3.
* GNA12/GNA13 indirectly activates RHOA.
* RHOA activates ROCK1/ROCK2.
* ROCK1/ROCK2 inhibits PPP1CC group (PPP1CC, PPP1CB, PPP1CA, PPP1R12A) by phosphorylation.
* PPP1CC group inhibits MYL9 by phosphorylation.
* PPP3CB group (PPP3CB, PPP3CC, PPP3CA, PPP3R1, PPP3R2) activates NFATC1 group (NFATC1, NFATC2, NFATC3, NFATC4) by dephosphorylation.
* NFATC1 group binds MEF2A group (MEF2A, MEF2B, MEF2C, MEF2D) and the complex of GATA4 + SRF.
* NFATC1 group induces expression of 106979458 [MYH6_7]/106979468 [MYH6_7], NPPB and TRPC6.
* Calcium cation activates CALM3 group (CALM3, CALM2, CALML4, CALML6, CALM1, 106988135 [CALM], 106988136 [CALM]).
* CALM3 group activates MYLK3 group (MYLK3, MYLK4, MYLK, MYLK2).
* MYLK3 group activates MYL9 by phosphorylation.
* NPPA activates NPR1.
* NPR1 activates 3',5'-Cyclic GMP.
* 3',5'-Cyclic GMP activates PRKG1/PRKG2, CNGA1/CNGB1 and PDE2A.
* 3',5'-Cyclic GMP inhibits PDE3A/PDE3B.
* PRKG1/PRKG2 activates SLC8A3/SLC8A2/SLC8A1, ATP1A1 group (ATP1A1, ATP1A2, ATP1A3, ATP1B1, ATP1B2, ATP1B3, ATP1B4, FXYD2, 106978517 [ATP1A]) and ATP2B4 group (ATP2B4, ATP2B2, ATP2B1, ATP2B3).
* PRKG1/PRKG2 indirectly activates PRKCE.
* PRKG1/PRKG2 activates KCNMA1 group (KCNMA1, KCNU1, KCNMB1, KCNMB2, KCNMB3, KCNMB4), RGS2, GTF2I, IRAG1, PLN, CREB1 group (CREB1, ATF2, ATF4, CREB3L2, CREB3L3, CREB3L1, CREB3, CREB3L4, CREB5, ATF6B), BAD, VASP, RAF1 and PPP1CC group by phosphorylation.
* PRKG1/PRKG2 inhibits TRPC6, CACNA1C group (CACNA1C, CACNA1D, CACNA1F, CACNA1S) and PLCB2 group by phosphorylation.
* RGS2 indirectly inhibits GNAQ/GNA11.
* KCNMA1 group inhibits CACNA1C group.
* IRAG1 inhibits ITPR1/ITPR2/ITPR3.
* PLN binds ATP2A1/ATP2A2/ATP2A3.
* PRKCE activates KCNJ8.
* RAF1 activates MAP2K1/MAP2K2 by phosphorylation.
* MAP2K1/MAP2K2 activates MAPK3/MAPK1 by phosphorylation.
* NPPB activates NPR1.
* NPPC activates NPR2.
* NPR2 activates 3',5'-Cyclic GMP.
* ADCY1 group (ADCY1, ADCY2, ADCY3, ADCY4, ADCY5, ADCY6, ADCY7, ADCY8, ADCY9) activates 3',5'-Cyclic AMP.
* Hydrogen peroxide indirectly activates PRKCE.
* PRKCE inhibits VDAC1 group (VDAC1, VDAC2, VDAC3, SLC25A5, SLC25A6, SLC25A4, SLC25A31, PPIF, 106976249 [VDAC3], 106970551 [SLC25A4S]).
* INS activates INSR.
* INSR activates IRS1 group (IRS1, IRS2, IRS4, 106987435 [IRS3]).
* IRS1 group activates PIK3CG/PIK3R6/PIK3R5.
* PIK3CG/PIK3R6/PIK3R5 activates AKT3/AKT2/AKT1.
* AKT3/AKT2/AKT1 activates NOS3 by phosphorylation.
* NOS3 activates Nitric oxide.
* Nitric oxide activates GUCY1A1/GUCY1A2/GUCY1B1.
* GUCY1A1/GUCY1A2/GUCY1B1 activates 3',5'-Cyclic GMP.
* KNG1 activates BDKRB2.
* BDKRB2 activates GNAI3/GNAI1.
* GNAI3/GNAI1 activates PIK3CG/PIK3R6/PIK3R5.
* Adenosine activates ADORA1/ADORA3.
* ADORA1/ADORA3 activates GNAI3/GNAI1.
* OPRD1 activates GNAI3/GNAI1.
* ADRB1/ADRB2/ADRB3 activates GNAI3/GNAI1.
* GNAI3/GNAI1 activates NOS3.

## Genes
* MYLK3 (106965987): myosin light chain kinase 3 isoform X1 [K00907; EC 2.7.11.18]
* MYLK4 (106976155): myosin light chain kinase family member 4 isoform X1 [K00907; EC 2.7.11.18]
* MYLK (106984088): myosin light chain kinase, smooth muscle isoform X6 [K00907; EC 2.7.11.18]
* MYLK2 (106986013): myosin light chain kinase 2, skeletal/cardiac muscle [K00907; EC 2.7.11.18]
* FXYD2 (106966269): sodium/potassium-transporting ATPase subunit gamma isoform X2 [K01538]
* ATP1A1 (106969643): sodium/potassium-transporting ATPase subunit alpha-1 [K01539; EC 7.2.2.13]
* 106978517: sodium/potassium-transporting ATPase subunit alpha-4 isoform X1 [K01539; EC 7.2.2.13]
* ATP1A2 (106985576): sodium/potassium-transporting ATPase subunit alpha-2 [K01539; EC 7.2.2.13]
* ATP1A3 (106987698): sodium/potassium-transporting ATPase subunit alpha-3 isoform X1 [K01539; EC 7.2.2.13]
* ATP1B1 (106966210): sodium/potassium-transporting ATPase subunit beta [K01540]
* ATP1B2 (106972503): sodium/potassium-transporting ATPase subunit beta [K01540]
* ATP1B3 (106981973): sodium/potassium-transporting ATPase subunit beta [K01540]
* ATP1B4 (106986116): sodium/potassium-transporting ATPase subunit beta [K01540]
* BAD (106981699): Bcl-2-antagonist of cell death [K02158]
* CALM3 (106973635): calmodulin-3 [K02183]
* CALM2 (106977221): calmodulin-2 [K02183]
* CALML4 (106980445): LOW QUALITY PROTEIN: calmodulin-like protein 4 [K02183]
* CALML6 (106984637): calmodulin-like protein 6 isoform X1 [K02183]
* CALM1 (106987911): calmodulin-1 [K02183]
* 106988135: calmodulin-like [K02183]
* 106988136: calmodulin-like protein 3 [K02183]
* GTF2I (106977521): general transcription factor II-I isoform X1 [K03121]
* KNG1 (106968026): kininogen-1 isoform X2 [K03898]
* BDKRB2 (106972193): B2 bradykinin receptor isoform X3 [K03916]
* ADRA1A (106966540): alpha-1A adrenergic receptor isoform X2 [K04135]
* ADRA1B (106967619): alpha-1B adrenergic receptor [K04136]
* ADRA1D (106980152): alpha-1D adrenergic receptor [K04137]
* ADRA2A (106984750): alpha-2A adrenergic receptor [K04138]
* ADRA2B (106976045): alpha-2B adrenergic receptor [K04139]
* ADRA2C (106978827): alpha-2C adrenergic receptor [K04140]
* ADRB1 (113600301): beta-1 adrenergic receptor [K04141]
* ADRB2 (106981678): beta-2 adrenergic receptor [K04142]
* ADRB3 (113602685): beta-3 adrenergic receptor isoform X1 [K04143]
* AGTR1 (106975222): type-1 angiotensin II receptor [K04166]
* EDNRA (106983346): endothelin-1 receptor [K04197]
* EDNRB (106965751): endothelin receptor type B [K04198]
* OPRD1 (113599455): delta-type opioid receptor [K04213]
* ADORA1 (106971862): adenosine receptor A1 [K04265]
* ADORA3 (106969631): adenosine receptor A3 [K04268]
* GNA12 (106984497): guanine nucleotide-binding protein subunit alpha-12 isoform X1 [K04346]
* PPP3CB (106970974): serine/threonine-protein phosphatase 2B catalytic subunit beta isoform isoform X1 [K04348; EC 3.1.3.16]
* PPP3CC (106981120): serine/threonine-protein phosphatase 2B catalytic subunit gamma isoform isoform X1 [K04348; EC 3.1.3.16]
* PPP3CA (106982482): protein phosphatase 3 catalytic subunit alpha isoform X1 [K04348; EC 3.1.3.16]
* RAF1 (106977129): RAF proto-oncogene serine/threonine-protein kinase isoform X1 [K04366; EC 2.7.11.1]
* MAP2K1 (106980282): dual specificity mitogen-activated protein kinase kinase 1 isoform X2 [K04368; EC 2.7.12.2]
* MAP2K2 (106975474): dual specificity mitogen-activated protein kinase kinase 2 [K04369; EC 2.7.12.2]
* MAPK3 (106969232): mitogen-activated protein kinase 3 isoform X2 [K04371; EC 2.7.11.24]
* MAPK1 (106990008): mitogen-activated protein kinase 1 [K04371; EC 2.7.11.24]
* ATF4 (106979942): cyclic AMP-dependent transcription factor ATF-4 [K04374]
* SRF (106974034): serum response factor [K04378]
* NFATC1 (106977679): nuclear factor of activated T-cells, cytoplasmic 1 [K04446]
* ATF2 (106988085): cyclic AMP-dependent transcription factor ATF-2 isoform X1 [K04450]
* MEF2C (106968666): myocyte-specific enhancer factor 2C isoform X1 [K04454]
* AKT3 (106975558): RAC-gamma serine/threonine-protein kinase isoform X2 [K04456; EC 2.7.11.1]
* AKT2 (106979622): RAC-beta serine/threonine-protein kinase isoform X1 [K04456; EC 2.7.11.1]
* AKT1 (106985046): RAC-alpha serine/threonine-protein kinase [K04456; EC 2.7.11.1]
* RHOA (106979239): transforming protein RhoA [K04513]
* ROCK1 (106970030): rho-associated protein kinase 1 isoform X1 [K04514; EC 2.7.11.39]
* INS (113595531): insulin [K04526]
* INSR (106979040): insulin receptor isoform X1 [K04527; EC 2.7.10.1]
* GNAI3 (106977809): guanine nucleotide-binding protein G(i) subunit alpha-3 [K04630]
* GNAI1 (106982494): guanine nucleotide-binding protein G(i) subunit alpha-1 [K04630]
* GNAQ (106975317): guanine nucleotide-binding protein G(q) subunit alpha [K04634]
* GNA11 (106982140): guanine nucleotide-binding protein subunit alpha-11 [K04635]
* GNA13 (106975340): guanine nucleotide-binding protein subunit alpha-13 isoform X1 [K04639]
* CACNA1C (106965473): voltage-dependent calcium channel L type alpha-1C [K04850]
* CACNA1D (106986998): voltage-dependent calcium channel L type alpha-1D [K04851]
* CACNA1F (106988999): voltage-dependent calcium channel L type alpha-1F [K04853]
* CACNA1S (106974264): voltage-dependent calcium channel L type alpha-1S [K04857]
* KCNMA1 (106969710): potassium large conductance calcium-activated channel subfamily M alpha member 1 [K04936]
* KCNMB1 (106973444): calcium-activated potassium channel subunit beta-1 [K04937]
* KCNMB2 (106973878): calcium-activated potassium channel subunit beta-2 isoform X2 [K04938]
* KCNMB3 (106973881): calcium-activated potassium channel subunit beta-3 isoform X1 [K04939]
* KCNMB4 (106967409): calcium-activated potassium channel subunit beta-4 [K04941]
* CNGA1 (106975011): cGMP-gated cation channel alpha-1 [K04948]
* CNGB1 (106977011): cyclic nucleotide-gated cation channel beta-1 [K04952]
* ITPR1 (106978946): inositol 1,4,5-triphosphate receptor type 1 [K04958]
* ITPR2 (106968786): inositol 1,4,5-triphosphate receptor type 2 [K04959]
* ITPR3 (106976077): inositol 1,4,5-triphosphate receptor type 3 [K04960]
* TRPC6 (106976483): transient receptor potential cation channel subfamily C member 6 [K04969]
* KCNJ8 (106967971): potassium inwardly-rectifying channel subfamily J member 8 [K05001]
* KCNU1 (106978391): potassium channel subfamily U member 1 isoform X1 [K05274]
* SLC8A3 (106974467): solute carrier family 8 (sodium/calcium exchanger) [K05849]
* SLC8A2 (106984816): solute carrier family 8 (sodium/calcium exchanger) [K05849]
* SLC8A1 (106986299): solute carrier family 8 (sodium/calcium exchanger) [K05849]
* ATP2B4 (106970793): plasma membrane calcium-transporting ATPase 4 isoform X3 [K05850; EC 7.2.2.10]
* ATP2B2 (106972378): plasma membrane calcium-transporting ATPase 2 isoform X1 [K05850; EC 7.2.2.10]
* ATP2B1 (106976608): plasma membrane calcium-transporting ATPase 1 isoform X1 [K05850; EC 7.2.2.10]
* ATP2B3 (106978648): plasma membrane calcium-transporting ATPase 3 isoform X1 [K05850; EC 7.2.2.10]
* PLN (106968324): phospholamban [K05852]
* ATP2A1 (106966172): LOW QUALITY PROTEIN: sarcoplasmic/endoplasmic reticulum calcium ATPase 1 [K05853; EC 7.2.2.10]
* ATP2A2 (106967538): sarcoplasmic/endoplasmic reticulum calcium ATPase 2 [K05853; EC 7.2.2.10]
* ATP2A3 (106987362): sarcoplasmic/endoplasmic reticulum calcium ATPase 3 isoform X1 [K05853; EC 7.2.2.10]
* PLCB2 (106968579): 1-phosphatidylinositol 4,5-bisphosphate phosphodiesterase beta-2 isoform X1 [K05858; EC 3.1.4.11]
* PLCB4 (106976431): 1-phosphatidylinositol 4,5-bisphosphate phosphodiesterase beta-4 isoform X1 [K05858; EC 3.1.4.11]
* PLCB1 (106976432): 1-phosphatidylinositol 4,5-bisphosphate phosphodiesterase beta-1 isoform X1 [K05858; EC 3.1.4.11]
* PLCB3 (106981698): 1-phosphatidylinositol 4,5-bisphosphate phosphodiesterase beta-3 isoform X1 [K05858; EC 3.1.4.11]
* VDAC1 (106984918): voltage-dependent anion channel protein 1 [K05862]
* 106970551: solute carrier family 25 (mitochondrial adenine nucleotide translocator), member 4/5/6/31 [K05863]
* SLC25A5 (106970899): solute carrier family 25 (mitochondrial adenine nucleotide translocator), member 4/5/6/31 [K05863]
* SLC25A6 (106982044): solute carrier family 25 (mitochondrial adenine nucleotide translocator), member 4/5/6/31 [K05863]
* SLC25A4 (106982226): solute carrier family 25 (mitochondrial adenine nucleotide translocator), member 4/5/6/31 [K05863]
* SLC25A31 (106988175): solute carrier family 25 (mitochondrial adenine nucleotide translocator), member 4/5/6/31 [K05863]
* CREB1 (106967098): cyclic AMP-responsive element-binding protein 1 isoform X3 [K05870]
* PPP3R1 (106967692): serine/threonine-protein phosphatase 2B regulatory subunit [K06268]
* PPP3R2 (106972076): serine/threonine-protein phosphatase 2B regulatory subunit [K06268]
* PPP1CC (106967586): serine/threonine-protein phosphatase PP1-gamma catalytic subunit [K06269; EC 3.1.3.16]
* PPP1CB (106967920): serine/threonine-protein phosphatase PP1-beta catalytic subunit [K06269; EC 3.1.3.16]
* PPP1CA (106971182): serine/threonine-protein phosphatase PP1-alpha catalytic subunit [K06269; EC 3.1.3.16]
* PPP1R12A (106967400): protein phosphatase 1 regulatory subunit 12A [K06270]
* VASP (106973593): vasodilator-stimulated phosphoprotein isoform X1 [K06274]
* IRS2 (113601123): insulin receptor substrate 2 [K07187]
* PRKG1 (106969513): cGMP-dependent protein kinase 1 isoform X1 [K07376; EC 2.7.11.12]
* ADCY1 (106968223): adenylate cyclase type 1 [K08041; EC 4.6.1.1]
* ADCY2 (106971248): adenylate cyclase type 2 isoform X1 [K08042; EC 4.6.1.1]
* ADCY3 (106989109): adenylate cyclase type 3 isoform X1 [K08043; EC 4.6.1.1]
* ADCY4 (106987869): adenylate cyclase type 4 isoform X5 [K08044; EC 4.6.1.1]
* ADCY5 (106984082): adenylate cyclase type 5 isoform X1 [K08045; EC 4.6.1.1]
* ADCY6 (106969297): adenylate cyclase type 6 isoform X1 [K08046; EC 4.6.1.1]
* ADCY7 (106985835): adenylate cyclase type 7 isoform X4 [K08047; EC 4.6.1.1]
* ADCY8 (106976879): adenylate cyclase type 8 isoform X1 [K08048; EC 4.6.1.1]
* ADCY9 (106978803): adenylate cyclase type 9 [K08049; EC 4.6.1.1]
* CREB5 (106987665): cyclic AMP-responsive element-binding protein 5 isoform X6 [K09047]
* CREB3L2 (106970423): cyclic AMP-responsive element-binding protein 3-like protein 2 isoform X1 [K09048]
* CREB3L3 (106975473): cyclic AMP-responsive element-binding protein 3-like protein 3 isoform X1 [K09048]
* CREB3L1 (106978069): cyclic AMP-responsive element-binding protein 3-like protein 1 [K09048]
* CREB3 (106981255): cyclic AMP-responsive element-binding protein 3 [K09048]
* CREB3L4 (106987262): cyclic AMP-responsive element-binding protein 3-like protein 4 isoform X1 [K09048]
* ATF6B (106983500): cyclic AMP-dependent transcription factor ATF-6 beta isoform X4 [K09049]
* GATA4 (106975819): GATA-binding protein 4 [K09183]
* MEF2A (106972097): myocyte-specific enhancer factor 2A isoform X1 [K09260]
* MEF2B (106969133): myocyte-specific enhancer factor 2B isoform X4 [K09261]
* MEF2D (106981501): myocyte-specific enhancer factor 2D isoform X1 [K09262]
* PPIF (106969697): peptidyl-prolyl cis-trans isomerase F, mitochondrial isoform X1 [K09565; EC 5.2.1.8]
* GUCY1A1 (106982463): guanylate cyclase soluble subunit alpha-1 [K12318; EC 4.6.1.2]
* GUCY1A2 (106983909): guanylate cyclase soluble subunit alpha-2 isoform X1 [K12318; EC 4.6.1.2]
* GUCY1B1 (106982460): guanylate cyclase soluble subunit beta-1 isoform X1 [K12319; EC 4.6.1.2]
* NPR1 (106987270): atrial natriuretic peptide receptor 1 [K12323; EC 4.6.1.2]
* NPR2 (106981295): atrial natriuretic peptide receptor 2 isoform X1 [K12324; EC 4.6.1.2]
* NPPA (106971865): natriuretic peptides A [K12334]
* NPPB (106971871): natriuretic peptides B [K12335]
* NPPC (106987075): C-type natriuretic peptide [K12336]
* IRAG1 (106971834): inositol 1,4,5-triphosphate receptor associated 1 isoform X2 [K12337]
* MYL9 (106979297): myosin regulatory light polypeptide 9 [K12755]
* NOS3 (106969560): nitric oxide synthase, endothelial isoform X1 [K13242; EC 1.14.13.39]
* PDE3B (106989114): cGMP-inhibited 3',5'-cyclic phosphodiesterase 3B [K13296; EC 3.1.4.17]
* PDE5A (106979573): cGMP-specific 3',5'-cyclic phosphodiesterase isoform X1 [K13762; EC 3.1.4.35]
* VDAC2 (106969683): voltage-dependent anion channel protein 2 [K15040]
* 106976249: voltage-dependent anion channel protein 3 [K15041]
* VDAC3 (106990014): voltage-dependent anion channel protein 3 [K15041]
* IRS1 (106972296): insulin receptor substrate 1 [K16172]
* NFATC2 (106980384): nuclear factor of activated T-cells, cytoplasmic 2 [K17332]
* NFATC3 (106971949): nuclear factor of activated T-cells, cytoplasmic 3 [K17333]
* NFATC4 (106987847): nuclear factor of activated T-cells, cytoplasmic 4 [K17334]
* ROCK2 (106977263): rho-associated protein kinase 2 isoform X1 [K17388; EC 2.7.11.39]
* 106987435: insulin receptor substrate 3 [K17445]
* IRS4 (106973150): insulin receptor substrate 4 [K17446]
* 106979458: myosin heavy chain 6/7 [K17751]
* 106979468: myosin heavy chain 6/7 [K17751]
* PRKCE (106977232): protein kinase C epsilon type isoform X1 [K18050; EC 2.7.11.13]
* RGS2 (106979270): regulator of G-protein signaling 2 [K18154]
* PDE2A (106970928): cGMP-dependent 3',5'-cyclic phosphodiesterase isoform X1 [K18283; EC 3.1.4.17]
* PDE3A (106977145): cGMP-inhibited 3',5'-cyclic phosphodiesterase 3A isoform X1 [K19021; EC 3.1.4.17]
* PRKG2 (106976911): cGMP-dependent protein kinase 2 isoform X1 [K19477; EC 2.7.11.12]
* PIK3CG (106987833): phosphatidylinositol 4,5-bisphosphate 3-kinase catalytic subunit gamma isoform isoform X1 [K21289; EC 2.7.1.153]
* PIK3R6 (106972459): phosphoinositide 3-kinase regulatory subunit 6 isoform X1 [K21290]
* PIK3R5 (106972460): phosphoinositide 3-kinase regulatory subunit 5 isoform X1 [K21290]
